Target: ECM2
Organism: Homo sapiens
Evidence: text mining, prediction, high-throughput screens or automatic expansion of pathway diagrams; not curated as such by hand
Identifier: O94769
Protein name: Extracellular matrix protein 2

Text-mined or predicted regulation:
1. Transcription factors without a cited paper, each regulates transcription of ECM2: CTCF, EGR1, STAT1, ZNF263 [PAZAR, DoRothEA confidence D]; FOS [JASPAR, PAZAR, DoRothEA confidence C]